A KEGG organism pathway
Organism: Paenibacillus terrae (Prokaryotes > Bacteria > Bacilli > Paenibacillus)
The steps and any description are KEGG's general ones. This genome's genes are matched to them by orthology.

## Reactions
  L-Aspartate => 4-Phospho-L-aspartate. ATP + L-Aspartate <=> ADP + 4-Phospho-L-aspartate (R00480, EC 2.7.2.4). Catalysed by aspartate kinase: HPL003_18445, HPL003_24145.
  Sulfate => Adenylyl sulfate. ATP + Sulfate <=> Diphosphate + Adenylyl sulfate (R00529, EC 2.7.7.4). Catalysed by sulfate adenylyltransferase: HPL003_03720.
  Pyruvate + L-Aspartate 4-semialdehyde => (2S,4S)-4-Hydroxy-2,3,4,5-tetrahydrodipicolinate. L-Aspartate 4-semialdehyde + Pyruvate <=> (2S,4S)-4-Hydroxy-2,3,4,5-tetrahydrodipicolinate + H2O (R10147, EC 4.3.3.7). Catalysed by 4-hydroxy-tetrahydrodipicolinate synthase: HPL003_10130, HPL003_18450.
  (2S,4S)-4-Hydroxy-2,3,4,5-tetrahydrodipicolinate => 2,3,4,5-Tetrahydrodipicolinate. 2,3,4,5-Tetrahydrodipicolinate + NAD+ + H2O <=> (2S,4S)-4-Hydroxy-2,3,4,5-tetrahydrodipicolinate + NADH + H+ (R04198, EC 1.17.1.8). Catalysed by 4-hydroxy-tetrahydrodipicolinate reductase: HPL003_23275.
  (2S,4S)-4-Hydroxy-2,3,4,5-tetrahydrodipicolinate => 2,3,4,5-Tetrahydrodipicolinate. 2,3,4,5-Tetrahydrodipicolinate + NADP+ + H2O <=> (2S,4S)-4-Hydroxy-2,3,4,5-tetrahydrodipicolinate + NADPH + H+ (R04199, EC 1.17.1.8). Catalysed by 4-hydroxy-tetrahydrodipicolinate reductase: HPL003_23275.

## Other genes on the map
  HPL003_18440: aspartate-semialdehyde dehydrogenase (ASA dehydrogenase) [K00133; EC 1.2.1.11]

## Compounds on the reference map, across all species
S-Adenosyl-L-methionine; Pyruvate; L-Aspartate; Sulfate; L-Arginine; L-Serine; L-Tyrosine; L-Threonine; Adenylyl sulfate; L-Aspartate 4-semialdehyde; Isonocardicin A; 3-(4-Hydroxyphenyl)pyruvate; Nocardicin E; Nocardicin A; 4-Phospho-L-aspartate; (S)-4-Hydroxymandelate; 4-Hydroxyphenylglyoxylate; 2,3,4,5-Tetrahydrodipicolinate; N-Acetyl-L-2-amino-6-oxopimelate; L-4-Hydroxyphenylglycine; SQ 26180; Nocardicin C; Isonocardicin C; Nocardicin G; (2S,4S)-4-Hydroxy-2,3,4,5-tetrahydrodipicolinate; C20911; C20912; C20913; C20914; C20915; C20916; Tabtoxin; Tabtoxinine-beta-lactam; Isotabtoxin; Tabtoxinine-delta-lactam; N1-Acetyl-tabtoxinine-beta-lactam; Sulfazecin; MM 42842; 3alpha-Hydroxy-3-aminoacylmonobactamic acid

The pathway described above: Monobactam biosynthesis - Paenibacillus terrae
KEGG pathway pta00261
Class: Metabolism > Biosynthesis of other secondary metabolites

Monobactams are beta-lactam antibiotics containing a monocyclic beta-lactam nucleus, which is structurally different from penicillin and cephalosporin core structures with another fused ring. This diagram shows biosynthesis of nocardicin A, a naturally occurring monobactam, via the pentapeptide formed by condensation of L-4-hydroxyphenylglycine (L-pHPG), L-arginine and L-serine. Other naturally occurring monobactams are also shown but the biosynthetic pathway is not yet fully characterized. Sulfazecin and other 3-aminomonobactamic acid derivatives are derived from serine or threonine, and tabtoxinine-beta-lactam is a phytotoxin. Aztreonam, a synthetic monobactam originally isolated as SQ 26,180 from Chromobacterium violaceum, is the first clinically used monobactam.

## Related pathways
  Alanine, aspartate and glutamate metabolism; Glycine, serine and threonine metabolism; Lysine biosynthesis; Phenylalanine, tyrosine and tryptophan biosynthesis
